Cell wall organisation > lignin > monolignol biosynthesis > caffeoyl-CoA 3-O-methyltransferase (CCoA-OMT)
Aquilegia oxysepala, MapMan bin assignment (PLAZA 5.0)

Identifier: 21.6.1.4
Parent bin: Cell wall organisation > lignin > monolignol biosynthesis

Genes assigned to this bin (2):
- Aqoxy6G01272
- Aqoxy6G01273
